MapMan bin: Solute transport > carrier-mediated transport > ZIP family
Species: Quercus lobata
Database: MapMan bin assignment (PLAZA 5.0)
Identifier: 24.2.11
Parent bin: Solute transport > carrier-mediated transport
Child terms with annotated genes: Solute transport > carrier-mediated transport > ZIP family > metal cation transporter (ZIP) (25); Solute transport > carrier-mediated transport > ZIP family > metal cation transporter (ZIP13) (2); Solute transport > carrier-mediated transport > ZIP family > metal cation transporter (IAR) (1); Solute transport > carrier-mediated transport > ZIP family > metal cation transporter (ZTP) (1)

Solute transport > carrier-mediated transport > ZIP family > metal cation transporter (ZIP) (25):
- LOC115960983 (zinc transporter 8-like)
- LOC115967531 (zinc transporter 1-like)
- LOC115969151 (fe(2+) transport protein 1-like)
- LOC115970645 (zinc transporter 4, chloroplastic-like)
- LOC115983438 (zinc transporter 1-like)
- LOC115983601 (zinc transporter 8-like)
- LOC115983642 (zinc transporter 1-like)
- LOC115986829 (zinc transporter 8-like)
- LOC115986830 (zinc transporter 8-like)
- LOC115987180 (zinc transporter 8-like)
- LOC115987701 (zinc transporter 1-like)
- LOC115994713 (zinc transporter 2-like)
- QL01p030728
- QL01p030788
- QL04p062780
- QL04p065190
- QL04p092230
- QL04p092238
- QL04p093120
- QL04p093128
- QL11p012324
- QL11p012348
- QL11p018202
- ZIP11 (zinc transporter 11 precursor)
- ZIP6 (ZIP metal ion transporter family)

Solute transport > carrier-mediated transport > ZIP family > metal cation transporter (ZIP13) (2):
LOC115951319, LOC115952803

Solute transport > carrier-mediated transport > ZIP family > metal cation transporter (IAR) (1):
- QL03p039175

Solute transport > carrier-mediated transport > ZIP family > metal cation transporter (ZTP) (1):
LOC115975741
